MapMan bin: Cellular respiration > oxidative phosphorylation > cytochrome c reductase complex > peptidase component MPP heterodimer > subunit beta
Species: Allium sativum
Database: MapMan bin assignment (PLAZA 5.0)
Identifier: 2.4.3.3.2
Parent bin: Cellular respiration > oxidative phosphorylation > cytochrome c reductase complex > peptidase component MPP heterodimer

Genes assigned to this bin (2):
- Asa6G05523
- Asa7G00103
